One subsystem of AGORA2 Lactobacillus animalis ERR2221125, a genome-scale metabolic model of Lactobacillus animalis ERR2221125, version 2.01: 4 reactions and 4 genes.
Reactions are grouped by the subsystem they have in other AGORA2 strains.

reaction | equation | compartment | EC | gene rule | PMID
Adenine Phosphoribosyltransferase | Adenine + 5-Phospho-alpha-D-ribose 1-diphosphate => AMP + Diphosphate | cytoplasm | 2.4.2.7, 2.4.2.8 | ERR2221125.contigs.RAST.CDS.2009 | -
Guanine Phosphoribosyltransferase | Guanine + 5-Phospho-alpha-D-ribose 1-diphosphate => GMP + Diphosphate | cytoplasm | 2.4.2.22, 2.4.2.7, 2.4.2.8 | ERR2221125.contigs.RAST.CDS.652 | -
Hypoxanthine Phosphoribosyltransferase (Hypoxanthine) | Hypoxanthine + 5-Phospho-alpha-D-ribose 1-diphosphate => IMP + Diphosphate | cytoplasm | 2.4.2.8 | ERR2221125.contigs.RAST.CDS.652 | -
uracil phosphoribosyltransferase | 5-Phospho-alpha-D-ribose 1-diphosphate + uracil => Diphosphate + UMP | cytoplasm | 2.4.2.9 | ERR2221125.contigs.RAST.CDS.1300 and (ERR2221125.contigs.RAST.CDS.352 or ERR2221125.contigs.RAST.CDS.1300) | -

Subsystem: Nucleotide salvage pathway